Fructose and mannose metabolism - Acinetobacter colistiniresistens
KEGG pathway acoi00051
Organism: Acinetobacter colistiniresistens (Prokaryotes > Bacteria > other Gammaproteobacteria > Acinetobacter)
Projected from a reference pathway through KEGG orthologs, so not all of it need apply to this organism.
Class: Metabolism > Carbohydrate metabolism

[Reactions]
* D-Mannose 6-phosphate <=> D-Mannose 1-phosphate (R01818, EC 5.4.2.8). Catalysed by phosphomannomutase: NQU59_02980; phosphomannomutase / phosphoglucomutase: NQU59_17440.
* D-Fructose 1,6-bisphosphate => D-Fructose 6-phosphate. D-Fructose 1,6-bisphosphate + H2O <=> D-Fructose 6-phosphate + Orthophosphate (R00762, EC 3.1.3.11). Catalysed by fructose-1,6-bisphosphatase I: NQU59_16015.
* D-Fructose 1,6-bisphosphate <=> D-Glyceraldehyde 3-phosphate. D-Fructose 1,6-bisphosphate <=> Glycerone phosphate + D-Glyceraldehyde 3-phosphate (R01068, EC 4.1.2.13). Catalysed by fructose-bisphosphate aldolase, class II: fba (NQU59_13915).
* D-Glyceraldehyde 3-phosphate <=> Glycerone phosphate (R01015, EC 5.3.1.1). Catalysed by triosephosphate isomerase (TIM): tpiA (NQU59_01680).
* D-Fructose 1-phosphate <=> Glycerone phosphate + D-Glyceraldehyde (R02568, EC 4.1.2.13). Catalysed by fructose-bisphosphate aldolase, class II: fba.
* L-Fuculose 1-phosphate => (S)-Lactaldehyde + Glycerone phosphate. L-Fuculose 1-phosphate <=> Glycerone phosphate + (S)-Lactaldehyde (R02262, EC 4.1.2.17). Catalysed by L-fuculose-phosphate aldolase: NQU59_16930.
